Proteasomal Pup-dependent pathway in Arcanobacterium haemolyticum DSM 20595

Class: Protein degradation. Proteins placed by automatic annotation (unreviewed entries).

Other members. Genes: Arch_0903 (D7BNX9)
